Organism: Calamus simplicifolius
Source: MapMan bin assignment (PLAZA 5.0)

Genes assigned to this bin (2):
- CALSI_Maker00008188
- CALSI_Maker00009871

MapMan bin: Cell cycle organisation > cell cycle control > cyclin-dependent regulation > cyclin-dependent protein kinase complex > scaffolding component CKS
Identifier: 13.1.1.2.8
Parent bin: Cell cycle organisation > cell cycle control > cyclin-dependent regulation > cyclin-dependent protein kinase complex
